Carnitine metabolism in Pseudomonas palleroniana

Class: Amine and polyamine metabolism. Proteins placed by automatic annotation (unreviewed entries).

Member: carnitine 3-dehydrogenase (EC 1.1.1.108). Genes: C9383_16330 (A0A1H5LH20)
  carnitine + NAD(+) = 3-dehydrocarnitine + NADH + H(+) [RHEA:19265]
